Pathway: Cyanoamino acid metabolism - Streptomyces cyaneochromogenes
KEGG pathway scya00460
Organism: Streptomyces cyaneochromogenes (Prokaryotes > Bacteria > Actinomycetota > Streptomyces)
The steps and any description are KEGG's general ones. This genome's genes are matched to them by orthology.
Class: Metabolism > Metabolism of other amino acids

Reactions
* 3-Cyano-L-alanine => gamma-Glutamyl-beta-cyanoalanine. 3-Cyano-L-alanine + L-Glutamate <=> gamma-Glutamyl-beta-cyanoalanine + H2O (R03970, EC 2.3.2.2). Catalysed by gamma-glutamyltranspeptidase / glutathione hydrolase: EJ357_24465, ggt (EJ357_38285), EJ357_38370.
* 3-Aminopropiononitrile => gamma-Glutamyl-beta-aminopropiononitrile. 3-Aminopropiononitrile + L-Glutamate <=> gamma-Glutamyl-beta-aminopropiononitrile + H2O (R03971, EC 2.3.2.2). Catalysed by gamma-glutamyltranspeptidase / glutathione hydrolase: EJ357_24465, ggt, EJ357_38370.
* Dhurrin => (S)-4-Hydroxymandelonitrile. Dhurrin + H2O <=> (S)-4-Hydroxymandelonitrile + beta-D-Glucose (R10035, EC 3.2.1.21). Catalysed by beta-glucosidase: EJ357_14020, EJ357_32615, EJ357_33370, EJ357_35900, EJ357_42235, EJ357_45640; beta-glucosidase: EJ357_15165, EJ357_16905, EJ357_39575, EJ357_45645.
* Glycine <=> L-Serine. 5,10-Methylenetetrahydrofolate + Glycine + H2O <=> Tetrahydrofolate + L-Serine (R00945, EC 2.1.2.1). Catalysed by glycine hydroxymethyltransferase: EJ357_07045, EJ357_28600, EJ357_31560, EJ357_32230.
* Prunasin => Mandelonitrile. Prunasin + H2O <=> Mandelonitrile + D-Glucose (R02558, EC 3.2.1.21). Catalysed by beta-glucosidase: EJ357_14020, EJ357_32615, EJ357_33370, EJ357_35900, EJ357_42235, EJ357_45640; beta-glucosidase: EJ357_15165, EJ357_16905, EJ357_39575, EJ357_45645.
* Amygdalin => Prunasin. Prunasin + D-Glucose <=> Amygdalin + H2O (R02985, EC 3.2.1.21). Catalysed by beta-glucosidase: EJ357_14020, EJ357_32615, EJ357_33370, EJ357_35900, EJ357_42235, EJ357_45640; beta-glucosidase: EJ357_15165, EJ357_16905, EJ357_39575, EJ357_45645.
* Lotaustralin => (2R)-2-Hydroxy-2-methylbutanenitrile. Lotaustralin + H2O <=> (2R)-2-Hydroxy-2-methylbutanenitrile + beta-D-Glucose (R10039, EC 3.2.1.21). Catalysed by beta-glucosidase: EJ357_14020, EJ357_32615, EJ357_33370, EJ357_35900, EJ357_42235, EJ357_45640; beta-glucosidase: EJ357_15165, EJ357_16905, EJ357_39575, EJ357_45645.
* Linamarin => Acetone cyanohydrin. Linamarin + H2O <=> Acetone cyanohydrin + beta-D-Glucose (R10040, EC 3.2.1.21). Catalysed by beta-glucosidase: EJ357_14020, EJ357_32615, EJ357_33370, EJ357_35900, EJ357_42235, EJ357_45640; beta-glucosidase: EJ357_15165, EJ357_16905, EJ357_39575, EJ357_45645.

Compounds on the reference map, across all species
Ammonia; Glycine; L-Aspartate; L-Serine; L-Phenylalanine; L-Tyrosine; L-Cysteine; L-Asparagine; L-Valine; Glutamate; L-Isoleucine; Formamide; Mandelonitrile; Prunasin; Hydrogen cyanide; Alanine; Linamarin; 3-Cyano-L-alanine; Acetone cyanohydrin; N-Hydroxy-L-tyrosine; (E)-2-Methylpropanal oxime; (S)-4-Hydroxymandelonitrile; (E)-4-Hydroxyphenylacetaldoxime; Dhurrin; 3-Aminopropiononitrile; gamma-Glutamyl-beta-cyanoalanine; alpha-Aminopropiononitrile; gamma-Amino-gamma-cyanobutanoate; gamma-Glutamyl-beta-aminopropiononitrile; Amygdalin; Lotaustralin; N,N-Dihydroxy-L-tyrosine; Phenylacetonitrile; (Z)-Phenylacetaldehyde oxime; (2R)-2-Hydroxy-2-methylbutanenitrile; (E)-2-Methylbutanal oxime; N-Hydroxy-L-phenylalanine; (E)-Phenylacetaldoxime; N,N-Dihydroxy-L-phenylalanine; N-Hydroxy-L-isoleucine; N,N-Dihydroxy-L-isoleucine; (Z)-2-Methylbutanal oxime; N-Hydroxy-L-valine; N,N-Dihydroxy-L-valine; (Z)-2-Methylpropanal oxime

Related pathways
* Alanine, aspartate and glutamate metabolism; Glycine, serine and threonine metabolism; Cysteine and methionine metabolism; Valine, leucine and isoleucine biosynthesis; Tyrosine metabolism; Phenylalanine metabolism; beta-Alanine metabolism; Selenocompound metabolism; D-Amino acid metabolism; Glutathione metabolism; Nitrogen metabolism
